Clusters of the STRING functional association network
Organism: Chlamydomonas reinhardtii
Each line gives the genes, then the name.

CHLRE_17g738500v5, CHLRE_16g667550v5, CHLRE_09g400312v5, CHLRE_07g313122v5, CHLRE_03g171250v5 -> GTPase complex, and G alpha (z) signalling events
CHLRE_17g705050v5, CHLRE_17g706200v5, CHLRE_12g534980v5, CHLRE_09g412175v5, CHLRE_07g342850v5 -> GABA receptor activation, and Establishment of spindle orientation
POC11, BLD10, TBCCd1, VFL3, VFL1 -> Mixed, incl. Golgi localization, and L-glutamate import
CHLRE_17g708950v5, CHLRE_17g726350v5, CHLRE_17g736700v5, CHLRE_16g693800v5, CHLRE_16g680232v5, FAS5, CHLRE_15g640350v5, CHLRE_15g639802v5, CHLRE_15g638651v5, CLR10, CHLRE_14g631250v5, CHLRE_13g572732v5, CHLRE_13g602950v5, CHLRE_12g520300v5, CHLRE_10g420600v5, CHLRE_10g437300v5, CHLRE_09g397364v5, CHLRE_08g363200v5, CHLRE_07g343900v5, CHLRE_07g347500v5, CHLRE_06g278122v5, CHLRE_06g278121v5, CHLRE_06g294600v5, CHLRE_05g245701v5, CHLRE_04g215001v5, CHLRE_04g219150v5, CHLRE_04g228500v5, CHLRE_02g115900v5, CHLRE_02g118200v5, CHLRE_01g054800v5, A8IYC7_CHLRE -> Mostly uncharacterized, incl. Calycin, and Integral membrane protein DUF92
CHLRE_17g726350v5, CHLRE_17g736700v5, CHLRE_16g693800v5, CHLRE_16g680232v5, FAS5, CHLRE_15g640350v5, CHLRE_15g639802v5, CHLRE_15g638651v5, CHLRE_14g631250v5, CHLRE_13g572732v5, CHLRE_13g602950v5, CHLRE_12g520300v5, CHLRE_10g420600v5, CHLRE_10g437300v5, CHLRE_08g363200v5, CHLRE_07g343900v5, CHLRE_07g347500v5, CHLRE_06g278122v5, CHLRE_06g278121v5, CHLRE_06g294600v5, CHLRE_05g245701v5, CHLRE_04g228500v5, CHLRE_02g115900v5, CHLRE_02g118200v5, CHLRE_01g054800v5, A8IYC7_CHLRE -> Mostly uncharacterized, incl. Calycin, and Integral membrane protein DUF92
CHLRE_17g726350v5, CHLRE_17g736700v5, CHLRE_16g693800v5, CHLRE_16g680232v5, FAS5, CHLRE_15g639802v5, CHLRE_15g638651v5, CHLRE_14g631250v5, CHLRE_13g602950v5, CHLRE_12g520300v5, CHLRE_10g420600v5, CHLRE_10g437300v5, CHLRE_08g363200v5, CHLRE_07g343900v5, CHLRE_07g347500v5, CHLRE_06g278122v5, CHLRE_06g278121v5, CHLRE_04g228500v5, CHLRE_02g118200v5, CHLRE_01g054800v5, A8IYC7_CHLRE -> Mostly uncharacterized, incl. Calycin, and Integral membrane protein DUF92
CHLRE_17g726350v5, CHLRE_17g736700v5, CHLRE_16g693800v5, CHLRE_16g680232v5, CHLRE_14g631250v5, CHLRE_13g602950v5, CHLRE_12g520300v5, CHLRE_10g437300v5, CHLRE_08g363200v5, CHLRE_07g343900v5, CHLRE_06g278122v5, CHLRE_06g278121v5, CHLRE_04g228500v5, CHLRE_02g118200v5, CHLRE_01g054800v5, A8IYC7_CHLRE -> Mixed, incl. Calycin, and Integral membrane protein DUF92
CHLRE_16g680232v5, CHLRE_14g631250v5, CHLRE_13g602950v5, CHLRE_10g437300v5, CHLRE_01g054800v5 -> Mixed, incl. CAMSAP CH domain, and Mucin-21
CHLRE_17g726350v5, CHLRE_17g736700v5, CHLRE_16g693800v5, CHLRE_07g343900v5, CHLRE_06g278122v5, CHLRE_06g278121v5, CHLRE_02g118200v5, A8IYC7_CHLRE -> Mixed, incl. Calycin, and Integral membrane protein DUF92
CHLRE_17g716150v5, CHLRE_17g716301v5, CHLRE_17g716200v5, CHLRE_17g716251v5, CHLRE_16g692600v5, STM2, CHLRE_16g687300v5, CHLRE_16g684000v5, CHLRE_16g675861v5, CHLRE_12g500900v5, CGL83, CHLRE_12g549427v5, CHLRE_10g440750v5, CHLRE_09g408550v5, CHLRE_06g278197v5, CHLRE_06g296350v5, CHLRE_06g296983v5, CHLRE_06g305050v5, CHLRE_06g305250v5, CHLRE_04g221650v5, CHLRE_03g157650v5, TOP1, CHLRE_03g198651v5, CHLRE_03g200651v5, CHLRE_02g142607v5, CHLRE_02g143467v5, CHLRE_01g019450v5, CHLRE_01g022200v5, CHLRE_01g038800v5, CHLRE_01g053200v5, UBC3, UBC4, A8J3A7_CHLRE, A8J3A8_CHLRE -> Protein sumoylation, and Protein desumoylation
CHLRE_17g716050v5, CHLRE_16g676850v5, CHLRE_16g683035v5, CHLRE_06g299200v5, CHLRE_06g300450v5 -> Stage III sporulation protein AA, AAA+ ATPase domain
CHLRE_17g716150v5, CHLRE_17g716200v5, CHLRE_17g716251v5, STM2, CHLRE_16g675861v5, CHLRE_12g500900v5, CGL83, CHLRE_09g408550v5, CHLRE_06g278197v5, CHLRE_06g296350v5, CHLRE_06g296983v5, CHLRE_03g157650v5, CHLRE_03g198651v5, CHLRE_02g142607v5, CHLRE_02g143467v5, CHLRE_01g019450v5, CHLRE_01g022200v5, CHLRE_01g038800v5, UBC3, UBC4, A8J3A7_CHLRE, A8J3A8_CHLRE -> Protein sumoylation, and Protein desumoylation
CHLRE_17g716200v5, CHLRE_17g716251v5, STM2, CHLRE_16g675861v5, CHLRE_12g500900v5, CHLRE_09g408550v5, CHLRE_06g296350v5, CHLRE_06g296983v5, CHLRE_03g157650v5, CHLRE_02g142607v5, CHLRE_01g019450v5, CHLRE_01g022200v5, UBC3, UBC4, A8J3A7_CHLRE, A8J3A8_CHLRE -> Protein sumoylation
CHLRE_17g716200v5, CHLRE_17g716251v5, CHLRE_12g500900v5, CHLRE_09g408550v5, CHLRE_06g296983v5, CHLRE_03g157650v5, CHLRE_01g019450v5, UBC3, UBC4, A8J3A7_CHLRE, A8J3A8_CHLRE -> Protein sumoylation
CHLRE_12g500900v5, CHLRE_03g157650v5, UBC3, UBC4, A8J3A7_CHLRE, A8J3A8_CHLRE -> SUMO transferase activity, and Rad60/SUMO-like domain
CHLRE_17g702750v5, CHLRE_17g726400v5, CHLRE_17g732650v5, CHLRE_16g654992v5, CHLRE_16g661950v5, CHLRE_16g671685v5, CHLRE_15g640600v5, CHLRE_13g575300v5, CHLRE_13g589150v5, CHLRE_13g591000v5, CHLRE_12g493300v5, LAG2, CHLRE_12g496650v5, CHLRE_12g519450v5, KDG2, CHLRE_12g533400v5, CHLRE_12g535350v5, CHLRE_12g546350v5, CHLRE_12g539750v5, CHLRE_11g475600v5, CHLRE_10g448650v5, CHLRE_09g401100v5, CHLRE_09g390578v5, CHLRE_09g393691v5, CHLRE_09g400293v5, CHLRE_09g401145v5, CHLRE_09g400516v5, CHLRE_08g366150v5, CHLRE_08g370350v5, CHLRE_07g325760v5, CHLRE_07g329550v5, CHLRE_07g336000v5, CHLRE_06g274950v5, CHLRE_06g310650v5, CHLRE_05g236500v5, CHLRE_04g214200v5, MOT40, SPT1, CHLRE_03g144204v5, SPT2, CHLRE_03g153950v5, CHLRE_03g155051v5, CHLRE_03g206900v5, CHLRE_02g142650v5, CHLRE_01g002700v5, CHLRE_01g027250v5, CHLRE_01g029500v5, CHLRE_01g033050v5, A8HVC8_CHLRE, A8I4H7_CHLRE, A8J0Q1_CHLRE, CGL51, LAG1, A8JHB8_CHLRE, A8JHX7_CHLRE, SM, Q6QAY4_CHLRE -> Mixed, incl. Sphingolipid metabolism, and Detection of mechanical stimulus
CHLRE_17g702750v5, CHLRE_17g726400v5, CHLRE_17g732650v5, CHLRE_16g654992v5, CHLRE_16g671685v5, CHLRE_13g575300v5, LAG2, CHLRE_12g496650v5, CHLRE_12g519450v5, KDG2, CHLRE_12g533400v5, CHLRE_12g535350v5, CHLRE_12g546350v5, CHLRE_10g448650v5, CHLRE_09g401100v5, CHLRE_09g393691v5, CHLRE_09g400293v5, CHLRE_09g401145v5, CHLRE_09g400516v5, CHLRE_08g366150v5, CHLRE_08g370350v5, CHLRE_06g274950v5, CHLRE_05g236500v5, MOT40, SPT1, CHLRE_03g144204v5, SPT2, CHLRE_03g155051v5, CHLRE_03g206900v5, CHLRE_02g142650v5, CHLRE_01g002700v5, CHLRE_01g029500v5, CHLRE_01g033050v5, A8I4H7_CHLRE, LAG1, A8JHB8_CHLRE, A8JHX7_CHLRE, SM, Q6QAY4_CHLRE -> Mixed, incl. Sphingolipid metabolism, and BEACH domain
CHLRE_17g702750v5, CHLRE_17g726400v5, CHLRE_17g732650v5, CHLRE_16g671685v5, LAG2, CHLRE_12g496650v5, KDG2, CHLRE_10g448650v5, CHLRE_09g401100v5, CHLRE_09g393691v5, CHLRE_09g400293v5, CHLRE_09g401145v5, CHLRE_09g400516v5, CHLRE_06g274950v5, CHLRE_05g236500v5, SPT1, SPT2, CHLRE_03g155051v5, CHLRE_01g002700v5, CHLRE_01g033050v5, A8I4H7_CHLRE, LAG1, A8JHB8_CHLRE, A8JHX7_CHLRE, SM -> Sphingolipid metabolism, and BEACH domain
CHLRE_17g702750v5, CHLRE_17g726400v5, CHLRE_16g671685v5, LAG2, CHLRE_12g496650v5, KDG2, CHLRE_10g448650v5, CHLRE_09g401100v5, CHLRE_09g393691v5, CHLRE_09g400293v5, CHLRE_09g400516v5, CHLRE_05g236500v5, SPT1, SPT2, CHLRE_03g155051v5, CHLRE_01g033050v5, A8I4H7_CHLRE, LAG1, A8JHB8_CHLRE, A8JHX7_CHLRE -> Sphingolipid de novo biosynthesis, and Diacylglycerol kinase, catalytic domain
CHLRE_17g702750v5, CHLRE_16g671685v5, LAG2, KDG2, CHLRE_10g448650v5, CHLRE_09g393691v5, CHLRE_09g400293v5, CHLRE_05g236500v5, SPT1, SPT2, CHLRE_03g155051v5, A8I4H7_CHLRE, LAG1, A8JHB8_CHLRE, A8JHX7_CHLRE -> Sphingolipid metabolism, and Ceramide catabolic process
CHLRE_17g702750v5, CHLRE_09g393691v5, CHLRE_09g400293v5, CHLRE_05g236500v5, SPT1, SPT2, A8JHX7_CHLRE -> Sphingoid metabolic process, and Lipid kinase activity
LAG2, KDG2, A8I4H7_CHLRE, LAG1, A8JHB8_CHLRE -> Sphingolipid metabolism
CHLRE_17g732650v5, CHLRE_09g401145v5, CHLRE_06g274950v5, CHLRE_01g002700v5, SM -> BEACH domain, and Sphingomyelin phosphodiesterase activity
CHLRE_16g654992v5, CHLRE_12g519450v5, CHLRE_12g533400v5, CHLRE_12g535350v5, CHLRE_12g546350v5, CHLRE_08g366150v5, CHLRE_08g370350v5, CHLRE_03g144204v5 -> Mixed, incl. Ceramide binding, and Autophagosome membrane
CHLRE_16g661950v5, CHLRE_15g640600v5, CHLRE_13g589150v5, CHLRE_13g591000v5, CHLRE_12g493300v5, CHLRE_12g539750v5, CHLRE_11g475600v5, CHLRE_09g390578v5, CHLRE_07g325760v5, CHLRE_07g329550v5, CHLRE_06g310650v5, CHLRE_04g214200v5, CHLRE_03g153950v5, CHLRE_01g027250v5, A8HVC8_CHLRE -> Detection of mechanical stimulus
CHLRE_13g589150v5, CHLRE_12g493300v5, CHLRE_12g539750v5, CHLRE_11g475600v5, CHLRE_09g390578v5, CHLRE_07g329550v5, CHLRE_06g310650v5, CHLRE_04g214200v5, CHLRE_03g153950v5, A8HVC8_CHLRE -> Detection of mechanical stimulus
CHLRE_13g589150v5, CHLRE_12g539750v5, CHLRE_11g475600v5, CHLRE_04g214200v5, A8HVC8_CHLRE -> Detection of mechanical stimulus, and NFACT, RNA-binding domain
CHLRE_17g706900v5, CHLRE_16g649050v5, CHLRE_16g688901v5, CYG46, CHLRE_13g564800v5, CHLRE_09g387350v5, CHLRE_08g358571v5, CYG11, CYG15, CHLRE_07g348650v5, CHLRE_02g085100v5, CYG12, Cr-CRH -> Heme NO-binding, and cGMP-mediated signaling
CHLRE_16g649050v5, CHLRE_16g688901v5, CHLRE_13g564800v5, CYG11, CYG15, CYG12, Cr-CRH -> Heme NO-binding
CHLRE_17g706900v5, CYG46, CHLRE_09g387350v5, CHLRE_08g358571v5, CHLRE_07g348650v5, CHLRE_02g085100v5 -> cGMP-mediated signaling
CHLRE_16g671500v5, CHLRE_10g446050v5, CHLRE_10g460400v5, CHLRE_09g404450v5, CHLRE_09g389750v5, CGL33A, CGL33B, CHLRE_03g172800v5, A8J585_CHLRE, A8J5A8_CHLRE, A8JE79_CHLRE -> Mostly uncharacterized, incl. AN1-like Zinc finger, and Glycosyl transferase family 2
CHLRE_16g671500v5, CHLRE_10g446050v5, CHLRE_10g460400v5, CHLRE_09g404450v5, CGL33A, CGL33B -> Mixed, incl. Glycosyl transferase family 2, and Mitochondrial carrier protein
CHLRE_09g389750v5, CHLRE_03g172800v5, A8J585_CHLRE, A8J5A8_CHLRE, A8JE79_CHLRE -> Mixed, incl. AN1-like Zinc finger, and E3 ubiquitin-protein ligase ZNF598/Hel2
CHLRE_24g755997v5, CHLRE_19g750447v5, CHLRE_18g748997v5, CHLRE_17g733050v5, CHLRE_17g744297v5, RBL8, RBL4, CHLRE_16g666300v5, CHLRE_16g666250v5, CHLRE_16g676900v5, CHLRE_16g674739v5, CHLRE_16g689423v5, CHLRE_14g617300v5, CHLRE_14g627433v5, CHLRE_13g566200v5, CHLRE_13g567150v5, CHLRE_12g505650v5, CHLRE_12g526700v5, RER1, RBL5, CHLRE_11g467677v5, CHLRE_09g389950v5, CHLRE_09g406350v5, CHLRE_07g326150v5, CHLRE_07g330850v5, CHLRE_07g336600v5, CHLRE_07g344000v5, CHLRE_07g353850v5, CHLRE_07g355466v5, CHLRE_06g260100v5, CHLRE_06g260950v5, NIS1, CPLD22, CHLRE_03g144947v5, CHLRE_03g146267v5, CHLRE_03g188600v5, CHLRE_03g204400v5, CHLRE_02g078858v5, CHLRE_02g081500v5, CHLRE_02g095107v5, CHLRE_02g095109v5, CHLRE_02g112900v5, CHLRE_02g118650v5, CHLRE_01g008100v5, CHLRE_01g014400v5, CHLRE_01g031004v5, CHLRE_01g049350v5, A8HQM1_CHLRE, APH1, PEN2, PSL1, RBL3 -> Mixed, incl. Transport of nucleotide sugars, and Rhomboid family
CHLRE_24g755997v5, CHLRE_18g748997v5, CHLRE_17g733050v5, CHLRE_17g744297v5, RBL8, RBL4, CHLRE_16g666300v5, CHLRE_16g666250v5, CHLRE_16g676900v5, CHLRE_16g689423v5, CHLRE_14g617300v5, CHLRE_14g627433v5, CHLRE_12g526700v5, RBL5, CHLRE_11g467677v5, CHLRE_09g389950v5, CHLRE_09g406350v5, CHLRE_07g330850v5, CHLRE_07g344000v5, CHLRE_07g353850v5, CHLRE_07g355466v5, CHLRE_06g260100v5, CHLRE_06g260950v5, NIS1, CPLD22, CHLRE_03g188600v5, CHLRE_03g204400v5, CHLRE_02g078858v5, CHLRE_02g081500v5, CHLRE_02g095107v5, CHLRE_02g095109v5, CHLRE_02g112900v5, CHLRE_02g118650v5, CHLRE_01g014400v5, CHLRE_01g049350v5, A8HQM1_CHLRE, APH1, PEN2, PSL1, RBL3 -> Mixed, incl. Transport of nucleotide sugars, and Rhomboid family
CHLRE_24g755997v5, CHLRE_17g733050v5, RBL8, RBL4, CHLRE_16g666300v5, CHLRE_14g617300v5, CHLRE_12g526700v5, RBL5, CHLRE_11g467677v5, CHLRE_06g260950v5, NIS1, CHLRE_03g188600v5, CHLRE_03g204400v5, CHLRE_02g078858v5, CHLRE_02g095109v5, CHLRE_02g118650v5, CHLRE_01g049350v5, APH1, PEN2, PSL1, RBL3 -> Mixed, incl. Rhomboid family, and Notch signaling pathway
RBL8, RBL4, CHLRE_16g666300v5, CHLRE_12g526700v5, RBL5, CHLRE_11g467677v5, CHLRE_03g188600v5, CHLRE_03g204400v5, CHLRE_01g049350v5, PSL1, RBL3 -> Rhomboid family, and Probable metalloprotease EGY1-like
RBL4, CHLRE_16g666300v5, CHLRE_11g467677v5, CHLRE_03g188600v5, CHLRE_03g204400v5 -> Rhomboid family
CHLRE_14g617300v5, NIS1, CHLRE_02g078858v5, CHLRE_02g095109v5, APH1, PEN2 -> Notch signaling pathway, and Peptidase A22B, signal peptide peptidase
CHLRE_16g666250v5, CHLRE_16g676900v5, CHLRE_16g689423v5, CHLRE_14g627433v5, CHLRE_09g406350v5, CHLRE_07g330850v5, CHLRE_07g353850v5, CHLRE_07g355466v5, CHLRE_06g260100v5, CPLD22, CHLRE_02g081500v5, CHLRE_02g095107v5, CHLRE_02g112900v5, CHLRE_01g014400v5, A8HQM1_CHLRE -> Transport of nucleotide sugars, and Nucleotide-sugar transporter
